Tetrahydrofolate interconversion in Moesziomyces aphidis

Class: One-carbon metabolism. Proteins placed by automatic annotation (unreviewed entries).

Member: glycine hydroxymethyltransferase (EC 2.1.2.1). Genes: PaG_05135 (W3VHX7)
  (6R)-5,10-methylene-5,6,7,8-tetrahydrofolate + glycine + H2O = (6S)-5,6,7,8-tetrahydrofolate + L-serine [RHEA:15481]
Other members. Genes: PaG_05787 (W3VFH3), PaG_05579 (W3VI27)
